Multi-process regulation > circadian clock system > circadian clock regulator (TIC)
Utricularia gibba, MapMan bin assignment (PLAZA 5.0)

Identifier: 27.1.7
Parent bin: Multi-process regulation > circadian clock system

Genes assigned to this bin (3):
- unitig_32.g10810
- unitig_748.g8544
- unitig_748.g8339
